Target: Tp53 (part 3 of 3)
Organism: Rattus norvegicus (translated from human by orthology)
Identifier: P10361
Protein name: Cellular tumor antigen p53

Regulation collected from pathway and interaction resources:
Creb1 (Cyclic AMP-responsive element-binding protein 1) induces transcription of Tp53 [Pavlidis2021; PMID 19930465]
Crebbp induces transcription of Tp53 [TRRUST; PMID 15154850]
D3ZGN3 regulates transcription of Tp53 [PAZAR; PMID 12145335]
ENSRNOG00000069878 regulates transcription of Tp53 [TRRUST; PMID 22618232]
Eif5a (Eukaryotic translation initiation factor 5A-1) induces transcription of Tp53 [SIGNOR; PMID 15371445]
Elf4 represses transcription of Tp53 [TRRUST, DoRothEA confidence D; PMID 20805247]
Ercc2 induces transcription of Tp53 [TRRUST; PMID 22387547]
Fos (Protein c-Fos) induces transcription of Tp53 [ExTRI, FANTOM4, KEGG, NTNU.Curated, RegNetwork, TRED, TRRUST, DoRothEA confidence A; PMID 10348347]
Foxo1 (Forkhead box protein O1) induces transcription of Tp53 [TFactS; PMID 15632117]
Foxp3 regulates transcription of Tp53 [HTRIdb; PMID 20554955]
Gata2 (Endothelial transcription factor GATA-2) induces transcription of Tp53 [ExTRI, NTNU.Curated, Pavlidis2021; PMID 22178888]
Hdac1 (Histone deacetylase 1) represses transcription of Tp53 [TRRUST; PMID 15130752]
Hdac9 represses transcription of Tp53 [TRRUST; PMID 15964798]
Hmga1 (High mobility group protein HMG-I/HMG-Y) induces transcription of Tp53 [TRRUST, DoRothEA confidence D; PMID 20335021]
Ing4 induces transcription of Tp53 [TRRUST; PMID 19895734]
LOC102556096 regulates transcription of Tp53 [TRRUST; PMID 22618232]
Nr3c1 represses transcription of Tp53 [TRRUST, DoRothEA confidence D; PMID 17016446]
Pax8 (Paired box protein Pax-8) represses transcription of Tp53 [ExTRI, FANTOM4, RegNetwork, TRED, TRRUST, DoRothEA confidence A; PMID 8521821]
Prdm1 represses transcription of Tp53 [ExTRI, NTNU.Curated; PMID 17264218]
Relb induces transcription of Tp53 [ExTRI, NTNU.Curated; PMID 22777360]
Rreb1 induces transcription of Tp53 [ExTRI, NTNU.Curated; PMID 19558368]
Ruvbl1 (RuvB-like 1) represses transcription of Tp53 [TRRUST; PMID 21617703]
Sirt6 represses transcription of Tp53 [GOA; PMID 29474172]
Sox6 induces transcription of Tp53 [JASPAR, TRRUST, DoRothEA confidence A; PMID 21084391]
Taf1 represses transcription of Tp53 [ENCODE-proximal, GOA; PMID 24289924]
Tead2 induces transcription of Tp53 [ExTRI, NTNU.Curated; PMID 10446138]
Tfdp1 represses transcription of Tp53 [TRRUST, DoRothEA confidence D; PMID 8557038]
Twist1 represses transcription of Tp53 [ExTRI, NTNU.Curated; PMID 23291986]
Vhl (von Hippel-Lindau disease tumor suppressor) induces transcription of Tp53 [TRRUST; PMID 22071692]
Yeats4 represses transcription of Tp53 [TRRUST; PMID 18214854]
Zbtb2 represses transcription of Tp53 [GEREDB, TRRUST, DoRothEA confidence D; PMID 19380588]
Transcription factors without a cited paper, each regulates transcription of Tp53: Nfic [FANTOM4, RegNetwork, TRED, DoRothEA confidence A]
Phosphorylation at Ser4 by Prkdc [PhosphoSite]; Csnk1d [PhosphoSite]
Phosphorylation at Ser6 by D4A5V8 [REACH, RLIMS-P, SIGNOR, Sparser; PMID 17525747, 18931691, 19147541, 27147566, 29234486]; A0A8I6GCP2 [HPRD, KEA, PhosphoSite; PMID 9765199]; Csnk1d [PhosphoSite]; Csnk2a1 [PhosphoSite]
Phosphorylation at Ser9 by A6J4J4 [HPRD, KEA, PhosphoSite, SIGNOR, Sparser, phosphoELM; PMID 11875057, 9765199, 17570479, 15177039, 15177184]; Hipk4 [Sparser, dbPTM; PMID 18022393, 20508833]; A0A8I6GCP2 [HPRD, KEA, PhosphoSite, phosphoELM; PMID 11875057, 9765199]; Prkdc [HPRD, PhosphoSite, Sparser, phosphoELM; PMID 15177184]; Csnk1d [HPRD, PhosphoSite, phosphoELM]
Dephosphorylation at Ser15 by Ppp1cc [DEPOD, SIGNOR; PMID 15178317, 16501611]; Ppp1cb [DEPOD, SIGNOR; PMID 15178317, 16501611]; Ppp1ca [DEPOD, SIGNOR; PMID 15178317, 16501611]; Ppm1d [DEPOD, SIGNOR; PMID 15870257, 18265945]; Cdc25c [HPRD; PMID 16753148]
Phosphorylation at Ser15 by A6J4J4 [BEL-Large-Corpus, HPRD, KEA, NCI-PID, PhosphoSite, REACH, RLIMS-P, Reactome, SIGNOR, Sparser, phosphoELM; PMID 10446957, 10673501, 10864201, 11551930, 11709713, 11875057, 12091386, 15159397, 16906133, 17570479, 9765199, 9843217, 10196661, 10436023, 10467728, 10485486, 10500142, 10528155, 10656992, 10714958, 10771484, 11173129, 11240259, 11591448, 11672523, 11927276, 12767922, 12927814, 12957542, 14643431, 14729946, 14752509, 14757188, 15177039, 15177184, 15178448, 15212693, 15254178, 15279774, 15279786, 15279808, 15361830, 15585169, 15700044, 15725625, 15865937, 16319535, 16390936, 16893723, 16914171, 16997395, 17118344, 17174997, 17241873, 17257427, 17292432, 17512070, 17575952, 17967874, 18332866, 18353733, 18511169, 18560558, 18672098, 18674635, 18681908, 18697815, 18794113, 18802408, 19056039, 19062161, 19071090, 19375142, 19409520, 19482562, 19535302, 19536869, 19625493, 19649319, 19656744, 19657808, 19705844, 19717643, 19744477, 19788889, 19923893, 19929178, 20081365, 20111719, 20145032, 20159032, 20183804, 20206688, 20226664, 20529673, 20663147, 20730097, 20860841, 20934435, 20976220, 21130744, 21187893, 21188172, 21222199, 21315088, 21329876, 21404020, 21415014, 21440540, 21460853, 21480565, 21593792, 21614094, 21701263, 21720806, 21748595, 21859827, 21945951, 21994612, 22022355, 22028490, 22084686, 22123233, 22179422, 22198295, 22201816, 22213803, 22227014, 22375140, 22420423, 22444248, 22559321, 22577550, 22615843, 22627294, 22649771, 22726545, 22743550, 22778557, 22891162, 23017582, 23091651, 23168260, 23296650, 23358251, 23418564, 23532176, 23533526, 23549171, 23577291, 23705030, 23708100, 23824039, 23892398, 23906020, 24057508, 24078903, 24086335, 24212651, 24349352, 24358288, 24358900, 24376853, 24380814, 24394915, 24395704, 24503238, 24505404, 24559687, 24561200, 24704793, 24792911, 24877058, 24886358, 25009785, 25119968, 25201202, 25247188, 25433195, 25512053, 25691451, 25788262, 25823026, 25867001, 25954303, 26042776, 26056062, 26093282, 26113041, 26244501, 26261212, 26438152, 26633535, 26733491, 26823956, 26824362, 26928046, 26928575, 26965143, 26984736, 26998525, 27030982, 27063514, 27108928, 27177180, 27258263, 27389279, 27462439, 27511909, 27602502, 27917193, 27940348, 27975169, 27983949, 28011258, 28051100, 28102346, 28126523, 28140789, 28143445, 28145533, 28182994, 28208785, 28259974, 28340339, 28468838, 28667294, 28800073, 28842590, 28937603, 29048667, 29147215, 29170437, 29238697, 29290977, 29301278, 29344296, 29483219, 29558908, 29683489, 29774100, 29872395, 29890668, 29904102, 29963241, 30142917, 30473536, 30538965, 30813936, 31296660, 31511540, 31519161, 31618955, 31635420, 31665364, 31699974, 31754340, 32005289, 32061892, 32127026, 32157166, 32257107, 32560563, 32566256, 32660118, 32722796, 33083021, 33255251, 33322746, 33627125, 33663596, 33716206, 33737606, 33855023, 33924934, 34072593, 9561848, 9733514, 9733515, 9885574]; Atr [HPRD, KEA, NCI-PID, PhosphoSite, REACH, RLIMS-P, SIGNOR, Sparser, phosphoELM; PMID 10446957, 10673501, 11551930, 11709713, 11875057, 12091386, 15159397, 16293623, 9765199, 10196661, 10485486, 10597277, 10767629, 11711532, 11865061, 12401524, 15226429, 15279786, 15585169, 15865930, 15922368, 16390936, 17118344, 17174997, 17241873, 17976513, 18697815, 19056039, 19625493, 19923893, 19929178, 20183804, 20413215, 20860841, 21415014, 21480565, 21593792, 21748595, 22084686, 22174788, 22778941, 22807682, 23311997, 23665931, 23887651, 23892398, 24395704, 24503238, 24877058, 24947324, 25201202, 25956861, 26093282, 26144601, 26823956, 26928046, 26965143, 27283761, 27286446, 28468838, 28667294, 28705091, 28937603, 29170437, 29213352, 29483219, 29904102, 29963241, 31296660, 31388677, 31511540, 32660118, 33924934, 34072593, 34226520, 9363941, 9925639]; Prkdc [HPRD, KEA, PhosphoSite, REACH, RLIMS-P, SIGNOR, Sparser, phosphoELM; PMID 10673501, 11551930, 11709713, 9765199, 10446957, 11875057, 12091386, 17570479, 7862459, 10196661, 10358069, 11042698, 11483158, 15381073, 16397295, 22355272, 22444248, 22504299, 22726545, 24503238, 24657168, 25168287, 25937999, 27130668, 28102346, 28145533, 32660118, 33924934, 8502477, 9363941, 9561848, 9885574]; A0A0G2K8L3 [HPRD, PhosphoSite, REACH, SIGNOR, Sparser, phosphoELM; PMID 10656682, 10673501, 10710310, 15279786, 17339337, 18802408, 19373929, 20183804, 20514219, 24553354, 24561200, 24726884, 25247188, 26042776, 26733491, 27258263, 29963241, 32660118, 33431809]; Chek1 [HPRD, KEA, PhosphoSite, REACH, SIGNOR, Sparser, phosphoELM; PMID 10673501, 11551930, 11709713, 9765199, 15279786, 15659650, 20413215, 21748595, 23296650, 23852422, 27286446, 29963241, 32660118]; Cdk5 [HPRD, PhosphoSite, REACH, RLIMS-P, SIGNOR, Sparser, dbPTM, phosphoELM; PMID 17591690, 21600237, 30254375, 31506563, 33396266, 34925334, 10570149, 11554766, 15701641, 15866171, 17108107, 17967874, 21317932]; Mapk1 [HPRD, KEA, PhosphoSite, REACH, phosphoELM; PMID 10446957, 10673501, 11551930, 11709713, 11875057, 12091386, 14965474, 9765199, 20840867]; Smg1 [HPRD, PhosphoSite, REACH, RLIMS-P, SIGNOR, Sparser, phosphoELM; PMID 15175154, 15279777, 18332866, 18679436, 21701263, 28749708]; Ppm1d [REACH, SIGNOR, Sparser; PMID 15870257, 23386996, 27764791, 28903382, 31452770]; Stk11 [HPRD, PhosphoSite, REACH, SIGNOR, Sparser, phosphoELM; PMID 17108107, 20100570, 26459766, 34869377]; Rps6ka3 [KEA, REACH, RLIMS-P, SIGNOR; PMID 10446957, 11875057, 15867353, 24086335]; Mapk14 [SIGNOR; PMID 10581258, 10781582, 11258706]; A6JJR8 [HPRD, PhosphoSite, SIGNOR, phosphoELM; PMID 10581258, 10781582, 11258706]; Dyrk1a [HPRD, PhosphoSite, REACH, RLIMS-P, SIGNOR, Sparser, phosphoELM; PMID 20696760, 24901999, 28167836]; Prkag2 [PhosphoSite, REACH, RLIMS-P, SIGNOR; PMID 15866171, 23476055, 23589839]; Prkag1 [PhosphoSite, REACH, RLIMS-P, SIGNOR; PMID 15866171, 23476055, 23589839]; A6JVW1 [PhosphoSite, REACH, RLIMS-P, SIGNOR; PMID 15866171, 23476055, 23589839]; Prkab1 [PhosphoSite, REACH, RLIMS-P, SIGNOR; PMID 15866171, 23476055, 23589839]; A0A0G2JVK3 [PhosphoSite, REACH, RLIMS-P, SIGNOR; PMID 15866171, 23476055, 23589839]; Prkaa2 [PhosphoSite, REACH, RLIMS-P, SIGNOR; PMID 15866171, 23476055, 23589839]; A6JXH6 [HPRD, PhosphoSite, REACH, RLIMS-P, Reactome, SIGNOR, phosphoELM; PMID 12914926, 16600182, 17712528]; A6JXF6 [HPRD, PhosphoSite, REACH, RLIMS-P, Reactome, SIGNOR, phosphoELM; PMID 12914926, 16600182, 17712528]; Prkcd [PhosphoSite, REACH, RLIMS-P; PMID 16314418, 24212628, 27130668]; Mapk3 [HPRD, PhosphoSite, REACH, SIGNOR, phosphoELM; PMID 12955074, 20840867]; Prkaa1 [SIGNOR, Sparser; PMID 15866171, 28797070]; Melk [PhosphoSite, REACH, Sparser; PMID 25852826, 30031762]; Ppp1cc [SIGNOR; PMID 16501611]; Ppp1cb [SIGNOR; PMID 16501611]; Ppp1ca [SIGNOR; PMID 16501611]; Dyrk1a [SIGNOR; PMID 20696760]; A6IFF8 [HPRD, PhosphoSite, SIGNOR, phosphoELM; PMID 21317932]; Btk [PhosphoSite]
Cleavage at Thr18 by Capn1 [HPRD; PMID 12432277]
Phosphorylation at Thr18 by Vrk1 [HPRD, KEA, PhosphoSite, REACH, RLIMS-P, SIGNOR, Sparser, phosphoELM; PMID 10747897, 10951572, 11709713, 11883897, 10606744, 10673501, 11551930, 15542844, 12782311, 18286197, 18612383, 24126608, 24731990, 26412148, 26706601, 28927264, 29340707, 29679095, 31527692, 32724356, 33076429]; Csnk1d [HPRD, KEA, NCI-PID, PhosphoSite, SIGNOR, phosphoELM; PMID 10606744, 10673501, 10747897, 10951572, 11551930, 11709713, 11883897, 17570479, 10734067]; Prkdc [HPRD, KEA, PhosphoSite, RLIMS-P, phosphoELM; PMID 10747897, 10951572, 11709713, 11883897, 10606744, 10673501, 11551930, 15355354]; A0A0G2K8L3 [HPRD, PhosphoSite, REACH, SIGNOR, Sparser, phosphoELM; PMID 10656682, 10673501, 10710310, 15279786, 17339337, 22778557, 32518522, 34440406]; A0A8I6GCP2 [HPRD, KEA, NCI-PID, PhosphoSite, phosphoELM; PMID 10606744, 10673501, 10747897, 10951572, 11551930, 11709713, 11883897, 10734067]; Atr [HPRD, KEA, PhosphoSite, REACH, phosphoELM; PMID 10673501, 10747897, 10951572, 11551930, 11709713, 11883897, 10606744, 15279786]; Csnk1g2 [HPRD, KEA, NCI-PID, PhosphoSite, phosphoELM; PMID 10606744, 10673501, 10747897, 10951572, 11551930, 11709713, 11883897, 10734067]; Csnk1e [KEA, NCI-PID; PMID 10606744, 10673501, 10747897, 10951572, 11551930, 11709713, 11883897, 10734067]; Csnk1g3 [KEA, NCI-PID; PMID 10606744, 10673501, 10747897, 10951572, 11551930, 11709713, 11883897, 10734067]; Csnk1g1 [KEA, NCI-PID; PMID 10606744, 10673501, 10747897, 10951572, 11551930, 11709713, 11883897, 10734067]; Csnk2a1 [HPRD, KEA, PhosphoSite, phosphoELM; PMID 10747897, 10951572, 11709713, 11883897, 10606744, 10673501, 11551930]; Csnk2b [HPRD, KEA, PhosphoSite, phosphoELM; PMID 10747897, 10951572, 11709713, 11883897, 10606744, 10673501, 11551930]; Ttk [HPRD, PhosphoSite, REACH, SIGNOR, Sparser, phosphoELM; PMID 19332559, 22852086, 23700430, 23948487, 27885363]; Chek1 [HPRD, PhosphoSite, REACH, SIGNOR, phosphoELM; PMID 15279786, 15659650]; Vrk2 [HPRD, PhosphoSite, REACH, phosphoELM; PMID 16704422, 22876139]; Prkaa1 [HPRD, PhosphoSite, phosphoELM]; Ttbk2 [HPRD, PhosphoSite, phosphoELM]; Ttbk1 [HPRD, PhosphoSite, phosphoELM]; Vrk3 [HPRD, PhosphoSite, phosphoELM]
Cleavage at Ser20 by Capn1 [HPRD; PMID 12432277]
Dephosphorylation at Ser20 by Dusp26 [DEPOD, SIGNOR; PMID 20562916]
Phosphorylation at Ser20 by A0A0G2K8L3 [HPRD, KEA, NCI-PID, PhosphoSite, REACH, RLIMS-P, Reactome, SIGNOR, Sparser, dbPTM, phosphoELM; PMID 10673501, 10801407, 11551930, 11709713, 11875057, 12111733, 12242661, 12548019, 15254178, 15489221, 17339337, 10673500, 10710310, 11063934, 11173129, 11223026, 11728459, 12052256, 12957542, 15279785, 15279786, 15467443, 15700044, 16893723, 17118344, 18614044, 18725978, 18778462, 18812180, 19473886, 19544417, 19923893, 19929178, 20081365, 20096447, 20183804, 20526329, 20651945, 20860841, 20950777, 21197464, 21593792, 21625617, 22420423, 22649771, 22778557, 22797063, 22891162, 23144912, 23316480, 23351141, 23470866, 23675047, 23843721, 23892398, 24358900, 24553354, 25174607, 25247188, 25372714, 25404613, 25823026, 27258263, 28038466, 28140789, 29761796, 29805302, 29963241, 30534074, 32257107, 32518522, 32660118, 33322746, 33514736, 33855023, 33924934, 34072430, 34440406, 10570149, 11447225, 12810724, 20041275]; A6J4J4 [HPRD, KEA, PhosphoSite, REACH, RLIMS-P, SIGNOR, Sparser, phosphoELM; PMID 10673501, 11551930, 11709713, 11875057, 10801407, 12111733, 12242661, 12548019, 15254178, 15489221, 17570479, 10528155, 10570149, 12767922, 15279786, 17118344, 17174997, 17967874, 19544417, 20183804, 20206688, 20663147, 23824039, 24503238, 24792911, 24877058, 24886358, 25247188, 25823026, 25865756, 26928575, 27258263, 27462439, 28208785, 29963241, 32532965, 32660118, 33716206]; Chek1 [HPRD, KEA, NCI-PID, PhosphoSite, REACH, RLIMS-P, Reactome, SIGNOR, Sparser, phosphoELM; PMID 10673501, 11551930, 11709713, 10801407, 11223026, 15279786, 15467443, 15659650, 15865930, 16893723, 17118344, 17339337, 18778462, 19473886, 19929178, 20526329, 20860841, 20950777, 21197464, 21593792, 22891162, 23892398, 25823026, 27286446, 28140789, 29963241, 32660118, 33924934]; Atr [HPRD, KEA, PhosphoSite, REACH, Sparser, phosphoELM; PMID 10673501, 11551930, 11709713, 10801407, 11875057, 12111733, 12242661, 12548019, 15254178, 15489221, 10570149, 15279786, 16515730, 17118344, 17174997, 23887651, 24877058, 27286446, 29963241, 32532965, 32660118]; Plk3 [HPRD, KEA, NCI-PID, PhosphoSite, REACH, RLIMS-P, Reactome, SIGNOR, Sparser, phosphoELM; PMID 10673501, 11551930, 11709713, 12242661, 12548019, 10801407, 11875057, 12111733, 15254178, 15489221, 11447225, 16481012, 16581545, 19607708, 20150912, 22852086, 23210979, 24395704, 33514736]; Prkdc [HPRD, KEA, PhosphoSite, REACH, Sparser, phosphoELM; PMID 10673501, 11551930, 11709713, 10801407, 11875057, 12111733, 12242661, 12548019, 15254178, 15489221, 24886358, 32660118]; Cdk5 [HPRD, PhosphoSite, SIGNOR, Sparser, phosphoELM; PMID 17591690, 26146988, 32655987]; Csnk1d [HPRD, PhosphoSite, SIGNOR, phosphoELM; PMID 10606744, 10734067]; A0A8I6GCP2 [HPRD, PhosphoSite, SIGNOR, Sparser, phosphoELM; PMID 20041275, 29793495]; Mapkapk2 [HPRD, PhosphoSite, REACH, Sparser, phosphoELM; PMID 15629715, 22828869]; Dusp26 [REACH, SIGNOR; PMID 20562916]; Mapk8 [SIGNOR; PMID 11896587]; Dapk3 [HPRD, PhosphoSite, SIGNOR, phosphoELM; PMID 17339337]; Mapk9 [SIGNOR; PMID 11896587]; Csnk1a1 [SIGNOR; PMID 20041275]; Mapk8 [HPRD, PhosphoSite, SIGNOR, phosphoELM; PMID 11896587]; D4A5V8 [HPRD, PhosphoSite, SIGNOR, phosphoELM; PMID 11896587]; Prkaa1 [HPRD, PhosphoSite, phosphoELM]
Ubiquitination at Lys24 by Traf6 [SIGNOR; PMID 27818144]
Dephosphorylation at Ser39 by Ppp2ca [DEPOD, SIGNOR; PMID 14712210, 17245430, 1848668]; Ppp2cal1 [DEPOD, SIGNOR; PMID 14712210, 17245430, 1848668]; Ppp2cb [DEPOD, SIGNOR; PMID 14712210, 17245430, 1848668]; Ppp1cc [DEPOD, SIGNOR; PMID 15178317, 16501611]; Ppp1cb [DEPOD, SIGNOR; PMID 15178317, 16501611]; Ppp1ca [DEPOD, SIGNOR; PMID 15178317, 16501611]; Dusp26 [DEPOD, SIGNOR; PMID 20562916]
Phosphorylation at Ser39 by A6J4J4 [HPRD, KEA, PhosphoSite, REACH, Sparser, phosphoELM; PMID 10673501, 11709713, 11483158, 21945951, 22084686, 22198295, 22797063, 23380594, 24376853, 24395704, 24886358, 25201202, 31296660, 31825845, 32722796, 9561848]; Atr [HPRD, KEA, PhosphoSite, REACH, Sparser, phosphoELM; PMID 10673501, 11709713, 11483158, 10767629, 17976513, 19929178, 22084686, 22797063, 23380594, 24395704, 25201202, 26144601, 28468838, 31296660, 9925639]; Prkdc [HPRD, KEA, PhosphoSite, REACH, RLIMS-P, Sparser, phosphoELM; PMID 10673501, 11709713, 11483158, 17570479, 24503238, 24886358, 27130668, 9561848, 12959929, 15381073]; Mapkapk5 [HPRD, KEA, PhosphoSite, REACH, SIGNOR, Sparser, dbPTM, phosphoELM; PMID 17254968, 17624785, 19230643, 20849292, 23685072, 24818748, 26295581]; A0A0G2K8L3 [HPRD, PhosphoNetworks, PhosphoSite, SIGNOR, phosphoELM; PMID 10656682, 10673501, 10710310, 15659650]; Chek1 [HPRD, KEA, PhosphoSite, SIGNOR, phosphoELM; PMID 10673501, 11709713, 15659650]; Dusp26 [REACH, SIGNOR; PMID 20562916, 27764791]; Ppp1cc [SIGNOR; PMID 16501611]; Ppp1cb [SIGNOR; PMID 16501611]; Ppp1ca [SIGNOR; PMID 16501611]; Ppp2ca [SIGNOR; PMID 14712210]; Ppp2cal1 [SIGNOR; PMID 14712210]; Ppp2cb [SIGNOR; PMID 14712210]; A0A8I6GCP2 [PhosphoSite]
Acetylation at Lys118 by Kat6b [SIGNOR; PMID 23431171]; A6HNS0 [SIGNOR; PMID 26882543]
Phosphorylation at Thr153 by Csnk2a1 [SIGNOR; PMID 12628923]
Phosphorylation at Ser181 by Aurkb [SIGNOR; PMID 22611192]
Phosphorylation at Thr209 by Aurkb [SIGNOR; PMID 22611192]
Phosphorylation at Ser213 by Aurka [SIGNOR; PMID 15469940]; Aurkb [SIGNOR; PMID 22611192]
Phosphorylation at Ser267 by Aurkb [SIGNOR; PMID 20959462]
Phosphorylation at Thr282 by Aurkb [SIGNOR; PMID 20959462]
Phosphorylation at Ser313 by A0A8I5ZXM5 [HPRD, KEA, NCI-PID, PhosphoSite, REACH, RLIMS-P, SIGNOR, Sparser, dbPTM, phosphoELM; PMID 10884347, 12064478, 14702041, 16552184, 1956339, 92065884, 15469940, 15749021, 16441230, 17999753, 18974145, 21502403, 22015590, 22396649, 22864622, 23565200, 24173284, 25217103, 25333414, 25398437, 25634113, 25848977, 27933271, 28043820, 30266789, 31647033, 32606370, 32851091, 33072328, 33451333, 17287340, 19413330]; Cdk2 [HPRD, KEA, PhosphoSite, REACH, RLIMS-P, SIGNOR, Sparser, phosphoELM; PMID 10884347, 12064478, 17287340, 19413330, 19664995, 14702041, 16552184, 17570479, 92065884, 10935507, 11687964, 14640983, 24173284, 7624134]; Cdk1 [HPRD, KEA, PhosphoSite, REACH, RLIMS-P, SIGNOR, Sparser, phosphoELM; PMID 7862459, 12767922, 1584757, 20661218, 20808790, 2156209, 24173284, 26029996, 30481564, 8357826, 8507490, 9467949]; Cdk9 [HPRD, KEA, PhosphoSite, SIGNOR, phosphoELM; PMID 10884347, 12064478, 17287340, 19413330, 19664995, 14702041, 16552184, 92065884, 24173284]; Cdk5 [HPRD, KEA, PhosphoSite, SIGNOR, phosphoELM; PMID 10884347, 12064478, 17287340, 19413330, 19664995, 14702041, 16552184, 92065884]; Cdk5r1 [HPRD, KEA, PhosphoSite, SIGNOR, phosphoELM; PMID 10884347, 12064478, 17287340, 19413330, 19664995, 14702041, 16552184, 92065884]; A6JH03 [PhosphoSite, REACH, SIGNOR, Sparser; PMID 30266789, 32907622]; Nek2l1 [PhosphoSite, REACH, SIGNOR, Sparser; PMID 30266789, 32907622]; Cdk16 [SIGNOR; PMID 29344296]; Aurka [SIGNOR; PMID 24173284]; Cdk2 [SIGNOR; PMID 24173284]; Cdk16 [REACH, RLIMS-P, SIGNOR, Sparser; PMID 29344296]; Ccna2 [SIGNOR; PMID 14640983]; Cdc14a [SIGNOR; PMID 10644693]; Cdc14b [SIGNOR; PMID 10644693]
Ubiquitination at Lys319 by A6HCS6 [HPRD, SIGNOR; PMID 17110336]
Phosphorylation at Ser364 by Chek1 [SIGNOR; PMID 15659650]
Phosphorylation at Thr369 by Prkca [SIGNOR; PMID 9571186]; Cdk7 [SIGNOR; PMID 9315650]
Acetylation at Lys370 by Ep300 [HPRD; PMID 9288740]
Methylation at Lys370 by Smyd2 [dbPTM; PMID 17108971]
Neddylation at Lys370 by Fbxo11 [HPRD; PMID 17098746]
Acetylation at Lys371 by Ep300 [HPRD, SIGNOR; PMID 9288740, 11070080]
Phosphorylation at Ser374 by Cdk7 [SIGNOR; PMID 9315650]
Phosphorylation at Ser376 by A0A0G2K8L3 [HPRD, PhosphoSite, REACH, SIGNOR, phosphoELM; PMID 10710310, 15659650, 17339337, 19933256, 21187893, 21526939]; Cdk7 [HPRD, KEA, PhosphoSite, SIGNOR, phosphoELM; PMID 1454855, 9315650]; Chek1 [HPRD, PhosphoSite, REACH, SIGNOR, phosphoELM; PMID 15659650, 19933256]; Gsk3b [NCI-PID, PhosphoSite, REACH, phosphoELM; PMID 14744935, 23840442]; Prkca [HPRD, KEA, PhosphoSite, phosphoELM; PMID 1454855, 9315650]; Cdk7 [SIGNOR; PMID 9315650]; Mnat1 [SIGNOR; PMID 9315650]; Prkaca [HPRD, PhosphoSite, phosphoELM]
Acetylation at Lys379 by Ep300 [HPRD; PMID 19608861, 9288740]
Acetylation at Lys380 by Ep300 [HPRD, SIGNOR; PMID 19608861, 9744860, 11070080]; Kat6b [SIGNOR; PMID 23431171]
Deacetylation at Lys384 by A0A8I6A306 [SIGNOR; PMID 19047049]; Hdac1 [HPRD; PMID 10777477]
Deacylation at Lys384 by A0A8I6A306 [HPRD; PMID 11672523]
Methylation at Lys384 by Kmt5al1 [dbPTM; PMID 17707234, 20870725]; Kmt5a [dbPTM; PMID 17707234, 20870725]
Neddylation at Lys384 by Fbxo11 [HPRD; PMID 17098746]
Phosphorylation at Ser390 by A0A0G2K100 [HPRD, KEA, PhosphoSite, REACH, SIGNOR, Sparser, phosphoELM; PMID 10348343, 10747897, 10884347, 19413330, 1088347, 16083285, 16552184, 9315650, 10935507, 17451862, 21994612, 24283650, 31163577, 32032660, 32813746, 33411764, 34216619]; Cdk9 [HPRD, KEA, PhosphoSite, REACH, RLIMS-P, SIGNOR, Sparser, phosphoELM; PMID 10348343, 10747897, 10884347, 19413330, 1088347, 16083285, 16552184, 9315650, 16741955, 23603988, 24202322, 24283650, 24286312]; Csnk2a1 [HPRD, KEA, PhosphoSite, RLIMS-P, SIGNOR, phosphoELM; PMID 10348343, 10747897, 10884347, 19413330, 1088347, 16083285, 16552184, 9315650, 7936649]; A6JJR8 [HPRD, KEA, NCI-PID, PhosphoSite, SIGNOR, phosphoELM; PMID 10348343, 10747897, 10884347, 19413330, 1088347, 16083285, 16552184, 9315650, 10212189]; Cdk2 [HPRD, KEA, PhosphoSite, SIGNOR, phosphoELM; PMID 10348343, 10747897, 10884347, 19413330, 1088347, 16083285, 16552184, 9315650]; Cdk7 [HPRD, KEA, PhosphoSite, SIGNOR, phosphoELM; PMID 10348343, 10747897, 1088347, 10884347, 16083285, 16552184, 9315650]; Csnk2a2 [KEA; PMID 10348343, 10747897, 1088347, 10884347, 16083285, 16552184, 9315650]; Stk11 [HPRD, PhosphoSite, REACH, SIGNOR, Sparser, phosphoELM; PMID 17108107, 20815019, 26459766, 34869377]; A6IFF8 [HPRD, PhosphoSite, SIGNOR, phosphoELM; PMID 21317932]; Mapk3 [PhosphoSite]; Csnk2b [PhosphoSite]
Binding partners, no direction known: A0A0G2JUD2 [HPRD, SPIKE; PMID 16169070, 16713569]; A0A0G2K9I8 [HPRD, SPIKE, Wang; PMID 15186775, 16713569]; A0A8I5ZKM2 [HPRD, SPIKE; PMID 16169070, 16713569]; A0A8I5ZYG7 [HPRD, Lit-BM-17, SPIKE; PMID 10380882, 16713569]; A0A8I6A5Y4 [BioGRID, DIP, HINT, HPRD, Lit-BM-17, SPIKE; PMID 11751427, 23267009, 8663296, 15489903, 15735006, 16234232, 9121469, 8361542, 17145710]; A0A8I6A879 [HINT, HPRD; PMID 19303885, 20075864, 12494467, 15701641]; A0A8I6ADL6 [HINT, HPRD, Lit-BM-17, SPIKE; PMID 11799106, 15969767, 16713569]; A0A8I6AFH4 [BioGRID, HPRD, SPIKE; PMID 12891704, 16713569]; A0A8I6AJV5 [DIP, IntAct; PMID 24667498]; A0A8I6ATE4 [HPRD, SPIKE; PMID 16530191]; A0A8I6G5P0 [HPRD, SPIKE; PMID 16169070, 16713569]; A0A8I6GC30 [DIP, HINT, IntAct; PMID 16847267, 20864041]; A6HG06 [HPRD, IntAct, SPIKE; PMID 16189514, 16713569, 27107012, 31515488]; A6HMH8 [HPRD, SPIKE; PMID 9010216, 16713569]; A6HRJ3 [HPRD, SPIKE; PMID 15383276, 16713569]; A6HTF6 [KEGG]; A6IPZ3 [HPRD, IntAct, SPIKE; PMID 16189514, 16713569, 31515488, 17145710]; A6IR96 [KEGG]; A6JNB4 [HPRD, SPIKE; PMID 10198638, 16713569]; A6KBX3 [BioGRID, HPRD, SPIKE; PMID 8943363, 16713569]; A6KIE5 [HPRD, Lit-BM-17, SPIKE; PMID 16169070, 25241761, 16713569]; Aimp2 [DIP, Lit-BM-17; PMID 18695251]; Anxa3 [HPRD, SPIKE; PMID 16169070, 16713569]; Arih2 [HINT, HPRD, IntAct, Lit-BM-17, SPIKE; PMID 22819825, 16169070, 16713569]; Arl3 [HPRD, SPIKE; PMID 16169070, 16713569]; Ash2l [HINT, IntAct; PMID 19433796, 23870121, 33961781]; Brca2 [DIP, HINT, HPRD, IntAct, SPIKE; PMID 20421506, 9811893, 16713569]; Btbd2 [HPRD, Lit-BM-17, SPIKE; PMID 16169070, 16713569]; Btrc [BioGRID, HINT; PMID 19196987, 21521785]; Cables1 [HPRD, SPIKE; PMID 11706030, 14637168, 17145710]
Binding partners, no direction known: Cct5 [HINT, HPRD, IntAct, Lit-BM-17, SPIKE; PMID 22653443, 16169070, 23443559, 25144556, 16713569]; Cdc42 [HINT, HPRD, SPIKE; PMID 31478661, 16169070, 16713569]; Cebpz [HPRD, InnateDB, SPIKE; PMID 12534345, 16713569]; Chd3 [HINT, HPRD, Lit-BM-17, SPIKE; PMID 10961991, 15383276, 16713569]; Cr2 [HPRD, SPIKE; PMID 7753047, 16713569]; Cul7 [BioGRID, HINT, IntAct, Lit-BM-17; PMID 17298945, 25003318, 16547496, 16875676, 17229476, 17942889, 22653443, 33961781, 34591612, 34591642, 35982156, 17332328, 23443559, 24711643, 25609649, 26186194]; Cul9 [HINT, HPRD, IntAct, Lit-BM-17; PMID 12526791, 15558054, 18230339, 22653443, 33961781, 34591612, 34591642, 16875676, 17229476, 17332328, 17380154, 21487039, 23443559, 25609649, 26186194]; Cxxc1 [IntAct, Lit-BM-17; PMID 23870121]; D3ZGG0 [BioGRID, HPRD, SPIKE; PMID 11258898, 8633054, 16713569]; D3ZN59 [HPRD, SPIKE; PMID 11748232, 16713569]; D4AAV8 [BioGRID, HINT, HPRD, IntAct, Lit-BM-17, SPIKE; PMID 20159018, 30885251, 16169070]; Dbt [Cui2007, Wang]; Drosha [HINT, IntAct; PMID 19626115, 24219989]; Ell [HPRD, Lit-BM-17, SPIKE; PMID 10358050, 8016121, 16713569]; Erh [HPRD, SPIKE; PMID 16169070, 16713569]; Ets2 [DIP, IntAct; PMID 26331536]; F7F4Z2 [HPRD, SPIKE; PMID 10930427, 16713569]; Gps2 [HPRD, SPIKE; PMID 11486030, 16713569]; Gtf2h1 [BioGRID, DOMINO, HINT, HPRD, IntAct, Lit-BM-17, SPIKE; PMID 7935417, 18354501, 16793543, 18160537, 25216154, 8612585, 16713569]; Hmgb2 [HPRD, SPIKE; PMID 11748232, 16713569]; Hnf4a [BioGRID, HINT, HPRD, IntAct, SPIKE; PMID 11818510, 33961781, 16713569, 16895524]; Hspa1l [Lit-BM-17, SPIKE; PMID 17184779, 23443559, 25241761]; Ing4 [BioGRID, HINT, HPRD, Lit-BM-17, SPIKE; PMID 18775696, 15251430, 15882981, 20053357, 23967213, 31754246, 12750254, 17954561, 21177815, 21454715, 16713569]; Ip6k2 [DIP, IntAct; PMID 21078964]; Kpnb1 [HPRD, SPIKE; PMID 11297531, 16713569]; Lypla1 [KEGG]; Mad2l1bp [HPRD, SPIKE; PMID 16169070, 16713569]; Magea10 [DIP, HINT, IntAct; PMID 16847267, 20864041]; Map1b [DOMINO, SPIKE; PMID 18656471]; Mif [BioGRID, HPRD; PMID 26980763, 18815136]
Binding partners, no direction known: Mif [BioGRID, HPRD; PMID 26980763, 18815136]; Mifl2 [BioGRID, HPRD; PMID 26980763, 18815136]; Mphosph6 [HPRD, SPIKE; PMID 16169070, 16713569]; Mta1 [HINT, HPRD, SPIKE; PMID 12920132, 19837670, 16713569]; Nap1l1 [HPRD, SPIKE; PMID 14966293]; Nedd8 [HINT, HPRD, Wang; PMID 17098746, 22653443, 16620772]; Nmt2 [HPRD, SPIKE; PMID 16530191]; Nqo1 [BioGRID, DIP, HPRD; PMID 14634213, 12529318]; Otud5 [HINT, Lit-BM-17; PMID 19615732, 24143256, 25499082]; Pafah1b3 [HPRD, SPIKE; PMID 16169070, 16713569]; Park7 [BioGRID, KEGG; PMID 22683601]; Pbk [BioGRID, HINT, HPRD, IntAct, Lit-BM-17; PMID 32237067, 17482142, 20622899]; Per2 [HINT, Lit-BM-17; PMID 25103245, 27834218]; Pias2 [HINT, Lit-BM-17; PMID 11867732, 19339993, 18624398, 25241761]; Pias4 [HINT, HPRD, Lit-BM-17, SPIKE; PMID 11388671, 15383276, 16713569]; Pnp [HPRD, SPIKE; PMID 16169070, 16713569]; Ppp2r1a [BioGRID, IntAct, Lit-BM-17, SPIKE; PMID 12665691, 17245430, 25241761]; Prmt1 [HPRD, SPIKE, Wang; PMID 15186775, 16713569]; Prss55 [KEGG]; Psmd11 [HPRD, SPIKE; PMID 16169070, 16713569]; Psme3 [HINT, HPRD, SPIKE; PMID 18309296, 21084564]; R4GNK3 [BioGRID, HINT; PMID 19681600, 15824742]; Rab4a [HPRD, SPIKE; PMID 16169070, 16713569]; Ranbp9 [HINT, Lit-BM-17; PMID 18307271, 22653443]; Rbpj [DIP, IntAct; PMID 26302407]; Rnf128 [HINT, Lit-BM-17; PMID 23370271, 31715145]; Rnf13 [KEGG]; Rpl5 [HINT, IntAct; PMID 22653443, 34591612, 35512704]; Rps27a [DIP, DOMINO; PMID 12640129, 17470788, 17592138, 18172499, 18359851, 18413597, 18695251, 19196987, 19556538, 19805293, 20173098, 21857681, 22056774, 24667498, 17290220]; Rybp [HINT, IntAct, SPIKE; PMID 19098711, 34316702]
Binding partners, no direction known: S100a8 [BioGRID, HINT, HPRD, SPIKE; PMID 35654045, 16169070, 16713569]; Sat1 [HPRD, SPIKE; PMID 16169070, 16713569]; Scamp1 [HPRD, SPIKE; PMID 16713569]; Serpinb9 [HPRD, SPIKE; PMID 16169070, 16713569]; Serpinb9b [HPRD, SPIKE; PMID 16169070, 16713569]; Serpinb9d [HPRD, SPIKE; PMID 16169070, 16713569]; Sesn3 [KEGG]; Sin3a [HINT, HPRD, SPIKE; PMID 10521394, 10823891, 11359905, 16713569]; Slc12a9 [KEGG]; Slc7a11 [KEGG]; Smad2 [BioGRID, CancerCellMap, HINT, HPRD, IntAct, Lit-BM-17, NetPath, SPIKE, Wang; PMID 19580641, 12732139, 19345189, 25670079, 25241761, 23687300]; Smad3 [HPRD, NetPath; PMID 12732139]; Smn1 [HINT, HPRD, Lit-BM-17, SPIKE; PMID 11704667, 21900206, 16713569]; Snrpn [HPRD, SPIKE; PMID 16169070, 16713569]; Sp1 [BioGRID, HINT, HPRD, SPIKE, Wang; PMID 15574328, 23650532, 8463313, 9492043, 9685344, 11384995, 12665570, 15674334, 15710382, 15790310, 19846904, 21831840, 14710355, 16713569]; Spz1 [KEGG]; Sstr3 [HPRD, SPIKE; PMID 8961277, 16713569]; Stub1 [BioGRID, HINT; PMID 22254155, 29953728, 15001357, 15911628, 17666403, 20618441, 23134341, 25543083, 26330542, 30911017, 34591612]; Stx5 [HPRD, SPIKE; PMID 16169070, 16713569]; Sult1e1 [HPRD, SPIKE; PMID 16169070, 16713569]; Syvn1 [HPRD, IntAct, SPIKE; PMID 17170702]; Tada3 [HPRD, SPIKE; PMID 11707411, 16713569]; Taf1a [HPRD, SPIKE; PMID 10913176, 16713569]; Taf1b [HPRD, SPIKE; PMID 10913176, 16713569]; Taf1c [HPRD, SPIKE; PMID 10913176, 16713569]; Taf6 [DIP, HINT; PMID 7809597, 20096117]; Taf9 [BioGRID, DIP, HINT, HPRD; PMID 11278372, 7761466, 7809597, 26282181]; Tbp [BioGRID, HINT, HPRD, Lit-BM-17, SPIKE; PMID 1465435, 8395834, 8405994, 12379483, 7799929, 8083962, 9349482, 10359315, 11313951, 16713569]; Tep1 [HPRD, KEGG, SPIKE; PMID 10597287, 16713569]; Tfap2a [HINT, HPRD, Lit-BM-17, SPIKE; PMID 12226108, 16288208, 16713569]
Binding partners, no direction known: Tfap2c [HPRD, SPIKE; PMID 12226108, 16713569]; Tfdp1 [HINT, HPRD, SPIKE; PMID 8557038, 8816502, 16713569]; Tk1 [HPRD, Lit-BM-17, SPIKE; PMID 16169070, 21900206, 16713569]; Top1 [BioGRID, HPRD, Lit-BM-17, SPIKE; PMID 10468612, 11805286, 18697815, 8639538, 16713569]; Top2a [HPRD, SPIKE; PMID 10666337, 16713569, 19377505]; Top2b [HPRD, SPIKE; PMID 10666337, 16713569, 19377505]; Tpt1 [HINT, IntAct, Lit-BM-17; PMID 21081126, 22451927, 22157679]; Tpt1l3 [HINT, IntAct, Lit-BM-17; PMID 21081126, 22451927, 22157679]; Tsg101 [HPRD, SPIKE; PMID 11172000, 16713569]; Uba52l1 [DIP, DOMINO, HINT; PMID 12640129, 17470788, 17592138, 18172499, 18359851, 18413597, 18695251, 19196987, 19556538, 19805293, 20173098, 21857681, 22056774, 24667498, 17290220]; Ubc [DIP, DOMINO, HINT, IntAct, SPIKE; PMID 12640129, 17470788, 17592138, 18172499, 18359851, 18413597, 18695251, 19196987, 19556538, 19805293, 20173098, 21857681, 22056774, 24667498, 17290220, 15989956, 16579792, 17098746, 17139261, 17159902, 17170702, 17268548, 17568776, 17879958, 18309296, 18388957, 18566590, 19098711, 19332559, 19364824, 19483087, 19536131, 19619542, 19798103, 19816404, 19857530, 20124408, 20694676, 20847049, 21521785, 21965653]; Usp28 [BioGRID, HINT; PMID 27371829, 22653443]; Wwox [BioGRID, HINT, HPRD, Lit-BM-17, SPIKE; PMID 31315632, 11058590, 15580310, 16219768, 12514174, 14965474, 16713569]; Ybx1 [HINT, HPRD, InnateDB, SPIKE; PMID 11175333, 15136035, 11973333, 16713569]; Ybx1l1 [HINT, HPRD, InnateDB, SPIKE; PMID 11175333, 15136035, 11973333, 16713569]; Zfp385a [KEGG]; Znf24 [HPRD, SPIKE; PMID 16169070, 16713569]